A KEGG organism pathway
Organism: Halobaculum roseum (Prokaryotes > Archaea > Methanobacteriota > Halobaculum)
Derived from the reference map by orthology, which does not show that the pathway is active here.

Reactions
3-Ketoglutaryl-[acp] methyl ester => 3-Hydroxyglutaryl-[acp] methyl ester. 3-Ketoglutaryl-[acp] methyl ester + NADPH + H+ <=> 3-Hydroxyglutaryl-[acp] methyl ester + NADP+ (R10116, EC 1.1.1.100). Catalysed by 3-oxoacyl-[acyl-carrier protein] reductase: K6T36_09575, K6T36_10905.
3-Ketopimeloyl-[acp] methyl ester => 3-Hydroxypimeloyl-[acp] methyl ester. 3-Ketopimeloyl-[acp] methyl ester + NADPH + H+ <=> 3-Hydroxypimeloyl-[acp] methyl ester + NADP+ (R10120, EC 1.1.1.100). Catalysed by 3-oxoacyl-[acyl-carrier protein] reductase: K6T36_09575, K6T36_10905.
Biotin => Biotinyl-5'-AMP. ATP + Biotin <=> Diphosphate + Biotinyl-5'-AMP (R01074, EC 6.3.4.15). Catalysed by BirA family transcriptional regulator, biotin operon repressor / biotin---[acetyl-CoA-carboxylase] ligase: K6T36_01630.
Biotinyl-5'-AMP => Holo-[carboxylase]. Biotinyl-5'-AMP + Apo-[carboxylase] <=> AMP + Holo-[carboxylase] (R05145, EC 6.3.4.15). Catalysed by BirA family transcriptional regulator, biotin operon repressor / biotin---[acetyl-CoA-carboxylase] ligase: K6T36_01630.

Name of this pathway: Biotin metabolism - Halobaculum roseum
KEGG pathway hre00780
Class: Metabolism > Metabolism of cofactors and vitamins

Biotin (vitamin H or vitamin B7) is the essential cofactor of biotin-dependent carboxylases, such as pyruvate carboxylase and acetyl-CoA carboxylase. Mammals cannot synthesize biotin, while in bacteria, fungi, and plants it is synthesized from pimelate thioester through different pathways. In E. coli and many organisms, pimelate thioester is derived from malonyl-ACP. The pathway starts with the methylation to malonyl-ACP methyl ester, followed by the fatty acid chain elongation cycle to form pimeloyl-ACP methyl ester, which is then demethylated to form pimeloyl-ACP. Pimeloyl-ACP is converted to biotin through the final four steps in the biotin bicyclic ring assembly, which are conserved among biotin-producing organisms. In B. subtilis, biotin is derived from pimeloyl-ACP formed by oxidative cleavage of long-chain acyl-ACPs. Some bacteria synthesize biotin from pimeloyl-CoA derived from pimelate. Biotin is covalently attached to biotin-dependent carboxylase by biotin protein ligase, also known as holocarboxylase synthase in mammals, to form an active holocarboxylase. After degradation of the biotinylated carboxylase into biocytin, it is further degraded by biotinidase to release free biotin, which is recycled in holocarboxylase synthesis. Biotin is catabolized by beta-oxidation of the valeric acid side chain or oxidation of sulfur in the heterocyclic ring.
